Transport, Outer Membrane Porin in Desulfosporosinus acidiphilus SJ4
Subsystem of EMBL GEMs Desulfosporosinus acidiphilus SJ4, a genome-scale metabolic model of Desulfosporosinus acidiphilus SJ4. It holds 75 reactions and 2 genes.
The model file names no subsystems; reactions are grouped by the subsystem or pathway that their identifiers have in BiGG, VMH, KEGG or MetaCyc, so a group may be only a fragment of its pathway.

1. 3 hydroxyphenylacetic acid transport via diffusion extracellular to periplasm (3hoxpactex)
   3 Hydroxyphenylacetic acid [extracellular space] <=> 3 Hydroxyphenylacetic acid [periplasm]
   Genes: WP_014826190.1

2. LalaDgluMdap (tripeptide) transport via diffusion (extracellular to periplasm) (3PEPTtex)
   L-alanine-D-glutamate-meso-2,6-diaminoheptanedioate [extracellular space] <=> L-alanine-D-glutamate-meso-2,6-diaminoheptanedioate [periplasm]

3. LalaDgluMdapDala (pentapeptide) transport via diffusion (extracellular to periplasm) (4PEPTtex)
   L-alanine-D-glutamate-meso-2,6-diaminoheptanedioate-D-alanine [extracellular space] <=> L-alanine-D-glutamate-meso-2,6-diaminoheptanedioate-D-alanine [periplasm]

4. Acetate transport via diffusion (extracellular to periplasm) (ACtex)
   Acetate [extracellular space] <=> Acetate [periplasm]
   Genes: WP_014828730.1

5. Adenine transport via diffusion (extracellular to periplasm) (ADEtex)
   Adenine [extracellular space] <=> Adenine [periplasm]

6. Agmatine transport via diffusion (extracellular to periplasm) (AGMtex)
   Agmatine [extracellular space] <=> Agmatine [periplasm]

7. GlcNAc-anhMurNAc transport via diffusion (extracellular to periplasm) (ANHGMtex)
   N-Acetyl-D-glucosamine(anhydrous)N-Acetylmuramic acid [extracellular space] <=> N-Acetyl-D-glucosamine(anhydrous)N-Acetylmuramic acid [periplasm]

8. L-arginine transport via diffusion (extracellular to periplasm) (ARGtex)
   L-Arginine [extracellular space] <=> L-Arginine [periplasm]

9. Arsenite transport via diffusion (extracellular to periplasm) (ASO3tex)
   Arsenite [extracellular space] <=> Arsenite [periplasm]

10. L-aspartate transport via diffusion (extracellular to periplasm) (ASPtex)
   L-Aspartate [extracellular space] <=> L-Aspartate [periplasm]

11. Butyrate transport via diffusion (extracellular to periplasm) (BUTtex)
   Butyrate (n-C4:0) [extracellular space] <=> Butyrate (n-C4:0) [periplasm]
   Genes: WP_014828730.1

12. Calcium (Ca+2) transport via diffusion (extracellular to periplasm) (CA2tex), EC 3.6.3.8
   Calcium [extracellular space] <=> Calcium [periplasm]
   Genes: WP_014828730.1

13. Cadmium (Cd+2) transport via diffusion (extracellular to periplasm) (CD2tex)
   Cadmium [extracellular space] <=> Cadmium [periplasm]
   Genes: WP_014828730.1

14. Cellobiose transport transport via diffusion extracellular to periplasm (CLBtex)
   Cellobiose [extracellular space] <=> Cellobiose [periplasm]
   Genes: WP_014826190.1

15. Cellobiose transport via permease (CLBtpp)
   Cellobiose [periplasm] => Cellobiose [cytosol]

16. Chloride (Cl-1) transport via diffusion (extracellular to periplasm) (CLtex)
   Chloride [extracellular space] <=> Chloride [periplasm]
   Genes: WP_014828730.1

17. CO2 transport via diffusion (extracellular to periplasm) (CO2tex)
   CO2 [extracellular space] <=> CO2 [periplasm]
   Genes: WP_014828730.1

18. Cobalt (Co+2) transport via diffusion (extracellular to periplasm) (COBALT2tex)
   Co2+ [extracellular space] <=> Co2+ [periplasm]
   Genes: WP_014828730.1

19. Copper (Cu+2) transport via diffusion (extracellular to periplasm) (CU2tex)
   Cu2+ [extracellular space] <=> Cu2+ [periplasm]
   Genes: WP_014828730.1

20. Copper (Cu+1) transport via diffusion (extracellular to periplasm) (CUtex)
   Cu+ [extracellular space] <=> Cu+ [periplasm]
   Genes: WP_014828730.1

21. L-cysteine transport via diffusion (extracellular to periplasm) (CYStex)
   L-Cysteine [extracellular space] <=> L-Cysteine [periplasm]

22. D-arabinose transport via diffusion (extracellular to periplasm) (DARBtex)
   D Arabinose [extracellular space] <=> D Arabinose [periplasm]
   Genes: WP_014826190.1

23. Decanoate transport via diffusion (extracellular to periplasm) (DCAtex)
   Decanoate (n-C10:0) [extracellular space] <=> Decanoate (n-C10:0) [periplasm]

24. D-lactate transport via diffusion (extracellular to periplasm) (D_LACtex)
   D-Lactate [extracellular space] <=> D-Lactate [periplasm]

25. Ethanol transport via diffusion (extracellular to periplasm) (ETOHtex)
   Ethanol [extracellular space] <=> Ethanol [periplasm]
   Genes: WP_014828730.1

26. Iron (II) transport via diffusion (extracellular to periplasm) (FE2tex)
   Fe2+ [extracellular space] <=> Fe2+ [periplasm]
   Genes: WP_014828730.1

27. Iron (III) transport via diffusion (extracellular to periplasm) (FE3tex)
   Fe3+ [extracellular space] <=> Fe3+ [periplasm]
   Genes: WP_014828730.1

28. Formate transport via diffusion (extracellular to periplasm) (FORtex)
   Formate [extracellular space] <=> Formate [periplasm]
   Genes: WP_014828730.1

29. D-fructose transport via diffusion (extracellular to periplasm) (FRUtex)
   D-Fructose [extracellular space] <=> D-Fructose [periplasm]

30. Glycero-3-phosphoethanolamine transport via diffusion (extracellular to periplasm) (G3PEtex)
   Sn-Glycero-3-phosphoethanolamine [extracellular space] <=> Sn-Glycero-3-phosphoethanolamine [periplasm]

31. Glycerophoglycerol transport via diffusion (extracellular to periplasm) (G3PGtex)
   Glycerophosphoglycerol [extracellular space] <=> Glycerophosphoglycerol [periplasm]

32. D-glucuronat transport via diffusion (extracellular to periplasm) (GLCURtex)
   D-Glucuronate [extracellular space] <=> D-Glucuronate [periplasm]
   Genes: WP_014828730.1

33. L-glutamate transport via diffusion (extracellular to periplasm) (GLUtex)
   L-Glutamate [extracellular space] <=> L-Glutamate [periplasm]

34. Glycerol-3-phosphate transport via diffusion (extracellular to periplasm) (GLYC3Ptex)
   Glycerol 3-phosphate [extracellular space] <=> Glycerol 3-phosphate [periplasm]

35. Glycerol transport via diffusion (extracellular to periplasm) (GLYCtex)
   Glycerol [extracellular space] <=> Glycerol [periplasm]
   Genes: WP_014828730.1

36. H2O transport via diffusion (extracellular to periplasm) (H2Otex)
   H2O [extracellular space] <=> H2O [periplasm]
   Genes: WP_014828730.1 (can also be spontaneous)

37. H2s transport via diffusion (extracellular to periplasm) (H2Stex)
   Hydrogen sulfide [extracellular space] <=> Hydrogen sulfide [periplasm]

38. Hydrogen transport via diffusion (extracellular to periplasm) (H2tex)
   H2 [extracellular space] <=> H2 [periplasm]
   Genes: WP_014828730.1

39. Proton transport via diffusion (extracellular to periplasm) (Htex)
   H+ [extracellular space] <=> H+ [periplasm]
   Genes: WP_014828730.1

40. Hexanoate transport via diffusion (extracellular to periplasm) (HXAtex)
   Hexanoate (n-C6:0) [extracellular space] <=> Hexanoate (n-C6:0) [periplasm]

41. Hypoxanthine transport via diffusion (extracellular to periplasm) (HYXNtex)
   Hypoxanthine [extracellular space] <=> Hypoxanthine [periplasm]
   Genes: WP_014828730.1

42. L-isoleucine transport via diffusion (extracellular to periplasm) (ILEtex)
   L-Isoleucine [extracellular space] <=> L-Isoleucine [periplasm]
   Genes: WP_014828730.1

43. Indole transport via diffusion (extracellular to periplasm) (INDOLEtex)
   Indole [extracellular space] <=> Indole [periplasm]

44. Potassium transport via diffusion (extracellular to periplasm) (Ktex)
   Potassium [extracellular space] <=> Potassium [periplasm]
   Genes: WP_014828730.1

45. L-leucine transport via diffusion (extracellular to periplasm) (LEUtex)
   L-Leucine [extracellular space] <=> L-Leucine [periplasm]
   Genes: WP_014828730.1

46. L-lactate transport via diffusion (extracellular to periplasm) (L_LACtex)
   L-Lactate [extracellular space] <=> L-Lactate [periplasm]

47. L-lysine transport via diffusion (extracellular to periplasm) (LYStex)
   L-Lysine [extracellular space] <=> L-Lysine [periplasm]
   Genes: WP_014828730.1

48. Melibiose transport via diffusion (extracellular to periplasm) (MELIBtex)
   Melibiose [extracellular space] <=> Melibiose [periplasm]

49. Methanol transport via diffusion (extracellular to periplasm) (MEOHtex)
   Methanol [extracellular space] <=> Methanol [periplasm]
   Genes: WP_014828730.1

50. Magnesium (Mg+2) transport via diffusion (extracellular to periplasm) (MG2tex)
   Magnesium [extracellular space] <=> Magnesium [periplasm]
   Genes: WP_014828730.1

51. Manganese (Mn+2) transport via diffusion (extracellular to periplasm) (MNtex)
   Mn2+ [extracellular space] <=> Mn2+ [periplasm]
   Genes: WP_014828730.1

52. Nitrious oxide transport via diffusion (extracellular to periplasm) (N2Otex)
   Nitrous oxide [extracellular space] <=> Nitrous oxide [periplasm]

53. Sodium transport via diffusion (extracellular to periplasm) (NAtex)
   Sodium [extracellular space] <=> Sodium [periplasm]
   Genes: WP_014828730.1

54. Ammonia transport via diffusion (extracellular to periplasm) (NH4tex)
   Ammonium [extracellular space] <=> Ammonium [periplasm]
   Genes: WP_014828730.1 (can also be spontaneous)

55. Nickel transport via diffusion (extracellular to periplasm) (NI2tex)
   Nickel [extracellular space] <=> Nickel [periplasm]
   Genes: WP_014828730.1

56. Nitrite transport via diffusion (extracellular to periplasm) (NO2tex)
   Nitrite [extracellular space] <=> Nitrite [periplasm]
   Genes: WP_014828730.1

57. Nitrate transport via diffusion (extracellular to periplasm) (NO3tex)
   Nitrate [extracellular space] <=> Nitrate [periplasm]
   Genes: WP_014828730.1

58. Octanoate transport via diffusion (extracellular to periplasm) (OCTAtex)
   Octanoate (n-C8:0) [extracellular space] <=> Octanoate (n-C8:0) [periplasm]

59. L-phenylalanine transport via diffusion (extracellular to periplasm) (PHEtex)
   L-Phenylalanine [extracellular space] <=> L-Phenylalanine [periplasm]

60. Phosphate transport via diffusion (extracellular to periplasm) (PItex)
   Phosphate [extracellular space] <=> Phosphate [periplasm]
   Genes: WP_014828730.1

61. Propionate transport via diffusion (PPAtex)
   Propionate (n-C3:0) [extracellular space] <=> Propionate (n-C3:0) [periplasm]
   Genes: WP_014828730.1

62. L-Prolinylglycine transport via diffusion (extracellular to periplasm) (PROGLYtex)
   L-Prolinylglycine [extracellular space] <=> L-Prolinylglycine [periplasm]

63. Putrescine transport via diffusion (extracellular to periplasm) (PTRCtex)
   Putrescine [extracellular space] <=> Putrescine [periplasm]

64. Pyridoxamine transport via diffusion (extracellular) (PYDAMtex)
   Pyridoxamine [extracellular space] <=> Pyridoxamine [periplasm]

65. Pyruvate transport via diffusion (extracellular to periplasm) (PYRtex)
   Pyruvate [extracellular space] <=> Pyruvate [periplasm]
   Genes: WP_014828730.1

66. Raffinose transport transport via diffusion extracellular to periplasm (RAFFtex)
   Raffinose [extracellular space] <=> Raffinose [periplasm]
   Genes: WP_014826190.1

67. Ribose transport via diffusion (extracellular to periplasm) (RIBtex)
   D-Ribose [extracellular space] <=> D-Ribose [periplasm]

68. Sulfite transport via diffusion (extracellular to periplasm) (SO3tex)
   Sulfite [extracellular space] <=> Sulfite [periplasm]
   Genes: WP_014828730.1

69. Sulfate transport via diffusion (extracellular to periplasm) (SO4tex)
   Sulfate [extracellular space] <=> Sulfate [periplasm]
   Genes: WP_014828730.1

70. L-tryptophan transport via diffusion (extracellular to periplasm) (TRPtex)
   L-Tryptophan [extracellular space] <=> L-Tryptophan [periplasm]

71. Thiosulfate transport via diffusion (extracellular to periplasm) (TSULtex)
   Thiosulfate [extracellular space] <=> Thiosulfate [periplasm]
   Genes: WP_014828730.1

72. Uracil transport via diffusion (extracellular to periplasm) (URAtex)
   Uracil [extracellular space] <=> Uracil [periplasm]

73. L-valine transport via diffusion (extracellular to periplasm) (VALtex)
   L-Valine [extracellular space] <=> L-Valine [periplasm]
   Genes: WP_014828730.1

74. L-xylulose transport via diffusion (extracellular to periplasm) (XYLUtex)
   L-Xylulose [extracellular space] <=> L-Xylulose [periplasm]

75. Zinc (Zn+2) transport via diffusion (extracellular to periplasm) (Zn2tex)
   Zinc [extracellular space] <=> Zinc [periplasm]
   Genes: WP_014828730.1

Genes: WP_014826190.1, WP_014828730.1